A pathway in Sus scrofa.

Steps of the pathway (the order is not curated; it follows the arrows of the diagram):
1. Spike vaccine -| SARS-CoV-2
2. S2 catalyses S1
3. ACE2 surface receptor blocker -| SARS-CoV-2
4. TMPRSS2 inhibitor -| SARS-CoV-2
5. ARBs surface receptor blocker -| SARS-CoV-2
6. AGT => Angiotensin 1 (catalysed by REN; PMID 32125455)
7. Angiotensin 1 => Angiotensin 2 (catalysed by ACE; PMID 32125455)
8. Angiotensin 2 binds AGTR1 (PMID 32125455)
9. AGTR1 => Pro-atrophy; Pro-fibrosis; Pro-Inflammation; Pro-oxidant; Vasoconstriction (PMID 32125455)
10. Pro-atrophy; Pro-fibrosis; Pro-Inflammation; Pro-oxidant; Vasoconstriction => Tissue injury (PMID 32125455)
11. vesicle catalyses Entry for viral replication
12. SARS-CoV-2 -> SARS-CoV-2
13. SARS-CoV-2 binds ACE2 (PMID 32142651, 32125455)
14. ACE2 -> Accumulation of angiotensin (dashed line)
15. ACE2 drives transcription or translation of ACE2 (PMID 32125455, 32142651)
16. Angiotensin 1-7 binds MAS1 (dashed line; PMID 32125455)
17. MAS1 => Anti-atrophy; Anti-fibrosis; Anti-Inflammation; Anti-oxidant; Vasodilation (PMID 32125455)
18. Anti-atrophy; Anti-fibrosis; Anti-Inflammation; Anti-oxidant; Vasodilation => Tissue production (PMID 32125455)
19. Angiotensin 1-9 binds MAS1 (dashed line; PMID 32125455)

Also drawn, without a connecting line: TMPRSS2

Gene products (7): REN, MAS1, ACE, AGT, AGTR1, TMPRSS2, ACE2

Small molecules: Angiotensin 1-9, Angiotensin 2, Angiotensin 1, Angiotensin 1-7, ACE2 surface receptor blocker, TMPRSS2 inhibitor, ARBs surface receptor blocker

Pathway name: SARS-CoV-2 and ACE2 receptor: molecular mechanisms
Sus scrofa pathway, WikiPathways WP4883
This pathway was inferred from Homo sapiens pathway WP4883.gpml (WP4883_r137250) with a 100.0% conversion rate.
Classified as: viral infectious disease; angiotensin signaling pathway; COVID-19; severe acute respiratory syndrome

Literature curation of biological processes involved in the COVID-19 disease after SARS-Cov-2 infection and molecular mechanism and potential therapeutic target

For initial entry of severe acute respiratory syndrome coronavirus 2 (SARS-CoV-2) into cells, the large viral Spike (S) protein needs to be primed by host proteases. For SARS-CoV-2 that is the serine protease TMPRSS2. After binding to its functional receptor, angiotensin-converting enzyme 2 (ACE2), the virus undergoes endocytosis. After endocytosis of the viral complex, surface ACE2 is further down-regulated, resulting in unopposed angiotensin 2 accumulation. Local activation of the angiotensin pathway system may mediate lung injury responses to viral insults. 
ACE denotes angiotensin-converting enzyme and ARB angiotensin-receptor blocker.

Diagram labels: Legend; Inhibitors; SARS-CoV-2 spike protein; SARS-CoV-2; Viral membrane; Inhibition; Downregulation; Host proteases for S protein priming; Activation of angiotensin pathway; Converting enzyme
Literature for components:
- TMPRSS2: PMID 32142651, 32125455
References:
- Zhang H et al. (2020) Angiotensin-converting enzyme 2 (ACE2) as a SARS-CoV-2 receptor: molecular mechanisms and potential therapeutic target. Intensive Care Med. PMID 32125455
- Hoffmann M et al. (2020) SARS-CoV-2 Cell Entry Depends on ACE2 and TMPRSS2 and Is Blocked by a Clinically Proven Protease Inhibitor. Cell. PMID 32142651
- Muthiah Vaduganathan, M.D., M.P.H., Orly Vardeny, Pharm.D., Thomas Michel, M.D., Ph.D., John J.V. McMurray, M.D., Marc A. Pfeffer, M.D., Ph.D., and Scott D. Solomon, M.D. (2020) Renin–Angiotensin–Aldosterone System Inhibitors in Patients with Covid-19 DOI: 10.1056/NEJMsr2005760. PMID 32227760